Protein homeostasis > ubiquitin-proteasome system > ubiquitin-fold protein conjugation > Cullin-based ubiquitylation complexes > SKP1-CUL1-FBX (SCF) E3 ubiquitin ligase complexes > target protein binding component SKP1/ASK1
Cucumis sativus, MapMan bin assignment (MapMan store resource 536)

Identifier: 19.2.2.8.1.2
Parent bin: Protein homeostasis > ubiquitin-proteasome system > ubiquitin-fold protein conjugation > Cullin-based ubiquitylation complexes > SKP1-CUL1-FBX (SCF) E3 ubiquitin ligase complexes

Genes assigned to this bin (4):
- csav3_2g024370
- csav3_3g000620
- csav3_5g001180
- csav3_5g036070
